Pathway: Fanconi anemia pathway - Natronococcus occultus
KEGG pathway nou03460
Organism: Natronococcus occultus (Prokaryotes > Archaea > Methanobacteriota > Natronococcus)
Genes are placed on KEGG's reference pathway by orthology. The organism may not use every step.
Class: Genetic Information Processing > Replication and repair

[Genes]
* Natoc_0251: single-stranded DNA-binding protein [K07466]
* Natoc_1929: ERCC4-type nuclease [K10848; EC 3.1.-.-]
